Novobiocin biosynthesis - Streptomyces clavuligerus
KEGG pathway sclf00401
Organism: Streptomyces clavuligerus (Prokaryotes > Bacteria > Actinomycetota > Streptomyces)
Derived from the reference map by orthology, which does not show that the pathway is active here.
Class: Metabolism > Biosynthesis of other secondary metabolites

[Reactions]
- L-Tyrosine <=> 3-(4-Hydroxyphenyl)pyruvate. L-Tyrosine + 2-Oxoglutarate <=> 3-(4-Hydroxyphenyl)pyruvate + L-Glutamate (R00734, EC 2.6.1.1, 2.6.1.9). Catalysed by aspartate aminotransferase: BB341_29970, BB341_10575; histidinol-phosphate aminotransferase: BB341_14260, BB341_21790, BB341_22660.
- Prephenate => 3-(4-Hydroxyphenyl)pyruvate. Prephenate + NAD+ <=> 3-(4-Hydroxyphenyl)pyruvate + CO2 + NADH + H+ (R01728, EC 1.3.1.12). Catalysed by prephenate dehydrogenase: BB341_23125.
